Shewanella oneidensis MR-1: enzymatic reactions outside pathways, EC 4.2

Source: SONE211586Cyc

Reactions:
- a DNA containing an apurinic/apyrimidinic site <=> a 5'-phospho-[DNA] + a DNA with 3'-terminal unsaturated sugar + H+ (EC 4.2.99.18; 4.2.99.18-RXN)
   enzyme: endonuclease III Nth, encoded by nth (SO_2514); located in cytosol
- 2-trans-tetradecenoyl-CoA + H2O => (S)-3-hydroxytetradecanoyl-CoA (EC 4.2.1.17; RXN-14273)
   enzyme: enoyl-CoA hydratase EchH, encoded by echH (SO_3908); located in cytosol
   enzyme: anaerobic fatty oxidation complex alpha subunit FadJ, encoded by fadJ (SO_3088); located in cytosol
   enzyme: enoyl-CoA hydratase IvdD, encoded by ivdD (SO_1680); located in cytosol
   enzyme: aerobic fatty oxidation complex 3-hydroxyacyl-CoA epimerase alpha subunit FadB, encoded by fadB (SO_0021); located in cytosol
- a pyrimidine base lesion in DNA <=> an apyrimidinic site in DNA (EC 4.2.99.18; RXN0-2601)
   enzyme: multifunctional transcriptional regulator of DNA repair AraC family/ DNA glycosylase / 8-oxoguanine DNA glycosylase, encoded by SO_3127; located in cytosol
   enzyme: endonuclease III Nth, encoded by nth (SO_2514); located in cytosol
- 3S-(4-hydroxyphenyl)-3-hydroxy-propanoyl-CoA <=> 4-coumaroyl-CoA + H2O (EC 4.2.1.17; RXN-11244)
   enzyme: enoyl-CoA hydratase EchH, encoded by echH (SO_3908); located in cytosol
   enzyme: anaerobic fatty oxidation complex alpha subunit FadJ, encoded by fadJ (SO_3088); located in cytosol
   enzyme: enoyl-CoA hydratase IvdD, encoded by ivdD (SO_1680); located in cytosol
   enzyme: aerobic fatty oxidation complex 3-hydroxyacyl-CoA epimerase alpha subunit FadB, encoded by fadB (SO_0021); located in cytosol
- (6R)-4a-hydroxy-tetrahydrobiopterin <=> L-erythro-7,8-dihydrobiopterin + H2O (EC 4.2.1.96; RXN-7908)
   enzyme: 4a-hydroxytetrahydrobiopterin dehydratase, encoded by phhB (SO_1667); located in cytosol
- a (3R)-3-hydroxyglutaryl-[acp] methyl ester <=> a (2E)-enoylglutaryl-[acp] methyl ester + H2O (EC 4.2.1.59; RXN-11477)
   enzyme: 3-hydroxydecanoyl-(acyl-carrier-protein) dehydratase FabA, encoded by fabA (SO_1856); located in cytosol
- (2E,6Z,9Z,12Z,15Z,18Z)-tetracosahexaenoyl-CoA + H2O => (3S)-hydroxy-(6Z,9Z,12Z,15Z,18Z)-tetracosapentaenoyl-CoA (EC 4.2.1.17; RXN-17114)
   enzyme: aerobic fatty oxidation complex 3-hydroxyacyl-CoA epimerase alpha subunit FadB, encoded by fadB (SO_0021); located in cytosol
   enzyme: enoyl-CoA hydratase EchH, encoded by echH (SO_3908); located in cytosol
   enzyme: anaerobic fatty oxidation complex alpha subunit FadJ, encoded by fadJ (SO_3088); located in cytosol
   enzyme: enoyl-CoA hydratase IvdD, encoded by ivdD (SO_1680); located in cytosol
- (2E,6Z,9Z,12Z,15Z,18Z,21Z)-tetracosaheptaenoyl-CoA + H2O => (3S)-hydroxy-(6Z,9Z,12Z,15Z,18Z,21Z)-tetracosahexaenoyl-CoA (EC 4.2.1.17; RXN-16135)
   enzyme: aerobic fatty oxidation complex 3-hydroxyacyl-CoA epimerase alpha subunit FadB, encoded by fadB (SO_0021); located in cytosol
   enzyme: enoyl-CoA hydratase EchH, encoded by echH (SO_3908); located in cytosol
   enzyme: anaerobic fatty oxidation complex alpha subunit FadJ, encoded by fadJ (SO_3088); located in cytosol
   enzyme: enoyl-CoA hydratase IvdD, encoded by ivdD (SO_1680); located in cytosol
- (3R)-hydroxy, 6-cis-tridecenoyl-CoA <=> 2-trans,6-cis-tridecadienoyl-CoA + H2O (EC 4.2.1.119; RXN-14772)
   enzyme: MaoC domain protein, encoded by SO_0559; located in cytosol
- (2E,11Z)-octadecenoyl-CoA + H2O => (S)-3-hydroxy-(11Z)-octadecenoyl-CoA (EC 4.2.1.17; RXN-17785)
   enzyme: aerobic fatty oxidation complex 3-hydroxyacyl-CoA epimerase alpha subunit FadB, encoded by fadB (SO_0021); located in cytosol
   enzyme: enoyl-CoA hydratase EchH, encoded by echH (SO_3908); located in cytosol
   enzyme: anaerobic fatty oxidation complex alpha subunit FadJ, encoded by fadJ (SO_3088); located in cytosol
   enzyme: enoyl-CoA hydratase IvdD, encoded by ivdD (SO_1680); located in cytosol
- 3-oxo-2-(cis-2'-pentenyl)-cyclopentane-1-(3R-hydroxyhexanoyl)-CoA <=> 3-oxo-2-(cis-2'-pentenyl)-cyclopentane-1-(E-hexa-2-enoyl)-CoA + H2O (EC 4.2.1.17; RXN-10704)
   enzyme: aerobic fatty oxidation complex 3-hydroxyacyl-CoA epimerase alpha subunit FadB, encoded by fadB (SO_0021); located in cytosol
   enzyme: enoyl-CoA hydratase EchH, encoded by echH (SO_3908); located in cytosol
   enzyme: anaerobic fatty oxidation complex alpha subunit FadJ, encoded by fadJ (SO_3088); located in cytosol
   enzyme: enoyl-CoA hydratase IvdD, encoded by ivdD (SO_1680); located in cytosol
- a (3R,5Z)-3-hydroxy-tetradec-5-enoyl-[acp] [cytosol] <=> a (2E,5Z)-tetradeca-2,5-dienoyl-[acp] [cytosol] + H2O [cytosol] (EC 4.2.1.59; RXN-16619)
   enzyme: 3-hydroxydecanoyl-(acyl-carrier-protein) dehydratase FabA, encoded by fabA (SO_1856); located in cytosol
- (2R,3S)-3-isopropylmalate <=> (2S)-2-isopropylmalate (EC 4.2.1.33; RXN-13163)
   enzyme: 3-isopropylmalate dehydratase small subunit, encoded by leuD (SO_4233); located in cytosol
   enzyme: 3-isopropylmalate dehydratase large subunit LeuC, encoded by leuC (SO_4234); located in cytosol
- (11Z)-(S)-3-hydroxyhexadec-11-enoyl-CoA <=> (2E,11Z)-hexadec-2,11-dienoyl-CoA + H2O (EC 4.2.1.17; RXN-16558)
   enzyme: enoyl-CoA hydratase EchH, encoded by echH (SO_3908); located in cytosol
   enzyme: aerobic fatty oxidation complex 3-hydroxyacyl-CoA epimerase alpha subunit FadB, encoded by fadB (SO_0021); located in cytosol
   enzyme: anaerobic fatty oxidation complex alpha subunit FadJ, encoded by fadJ (SO_3088); located in cytosol
   enzyme: enoyl-CoA hydratase IvdD, encoded by ivdD (SO_1680); located in cytosol
- (3R)-3-hydroxy-stearoyl-CoA <=> trans-octadec-2-enoyl-CoA + H2O (EC 4.2.1.119; RXN-9545)
   enzyme: MaoC domain protein, encoded by SO_0559; located in cytosol
- 2-carboxymethyl-3-hydroxyphenylpropanoyl-CoA <=> (E)-2-benzylidenesuccinyl-CoA + H2O (EC 4.2.1.17; RXN-902)
   enzyme: enoyl-CoA hydratase EchH, encoded by echH (SO_3908); located in cytosol
   enzyme: aerobic fatty oxidation complex 3-hydroxyacyl-CoA epimerase alpha subunit FadB, encoded by fadB (SO_0021); located in cytosol
   enzyme: anaerobic fatty oxidation complex alpha subunit FadJ, encoded by fadJ (SO_3088); located in cytosol
   enzyme: enoyl-CoA hydratase IvdD, encoded by ivdD (SO_1680); located in cytosol
- a 2,3,4-saturated (3R)-3-hydroxyacyl-CoA <=> a cis-2-enoyl-CoA + H2O (EC 4.2.1.17; RXN-17475)
   enzyme: enoyl-CoA hydratase EchH, encoded by echH (SO_3908); located in cytosol
   enzyme: aerobic fatty oxidation complex 3-hydroxyacyl-CoA epimerase alpha subunit FadB, encoded by fadB (SO_0021); located in cytosol
   enzyme: anaerobic fatty oxidation complex alpha subunit FadJ, encoded by fadJ (SO_3088); located in cytosol
   enzyme: enoyl-CoA hydratase IvdD, encoded by ivdD (SO_1680); located in cytosol
- (S)-3-hydroxyhexadecanoyl-CoA <=> trans-hexadec-2-enoyl-CoA + H2O (EC 4.2.1.17; RXN-14272)
   enzyme: enoyl-CoA hydratase EchH, encoded by echH (SO_3908); located in cytosol
   enzyme: aerobic fatty oxidation complex 3-hydroxyacyl-CoA epimerase alpha subunit FadB, encoded by fadB (SO_0021); located in cytosol
   enzyme: anaerobic fatty oxidation complex alpha subunit FadJ, encoded by fadJ (SO_3088); located in cytosol
   enzyme: enoyl-CoA hydratase IvdD, encoded by ivdD (SO_1680); located in cytosol
- a (3R)-3-hydroxydocosanoyl-[acp] <=> a (2E)-docos-2-enoyl-[acp] + H2O (EC 4.2.1.59; RXN1G-363)
   enzyme: 3-hydroxydecanoyl-(acyl-carrier-protein) dehydratase FabA, encoded by fabA (SO_1856); located in cytosol
- (3R)-hydroxy, 4-trans-undecenoyl-CoA <=> 2-trans, 4-trans-undecadienoyl-CoA + H2O (EC 4.2.1.119; RXN-14791)
   enzyme: MaoC domain protein, encoded by SO_0559; located in cytosol
- a (3R,9Z)-3-hydroxy-octadec-9-enoyl-[acp] [cytosol] => a (2E,9Z)-octadeca-2,9-dienoyl-[acp] [cytosol] + H2O [cytosol] (EC 4.2.1.59; RXN-16627)
   enzyme: 3-hydroxydecanoyl-(acyl-carrier-protein) dehydratase FabA, encoded by fabA (SO_1856); located in cytosol
- (1S,2R)-1-C-(indol-3-yl)glycerol 3-phosphate + L-serine <=> L-tryptophan + H2O + D-glyceraldehyde 3-phosphate (EC 4.2.1.20; TRYPSYN-RXN)
   enzyme: tryptophan synthase beta subunit TrpB, encoded by trpB (SO_3023); located in cytosol
   enzyme: tryptophan synthase alpha subunit TrpA, encoded by trpA (SO_3024); located in cytosol
- a (3R,5Z)-3-hydroxydodec-5-enoyl-[acp] <=> H2O + a (2E,5Z)-dodeca-3,5-dienoyl-[acp] (EC 4.2.1.59; RXN0-2144)
   enzyme: 3-hydroxydecanoyl-(acyl-carrier-protein) dehydratase FabA, encoded by fabA (SO_1856); located in cytosol
- a (3R)-3-hydroxyhexacosanoyl-[acp] <=> a trans-hexacos-2-enoyl-[acp] + H2O (EC 4.2.1.59; RXN-10061)
   enzyme: 3-hydroxydecanoyl-(acyl-carrier-protein) dehydratase FabA, encoded by fabA (SO_1856); located in cytosol
- a (3R)-3-hydroxytetracosanoyl-[acp] <=> a trans-tetracos-2-enoyl-[acp] + H2O (EC 4.2.1.59; RXN1G-517)
   enzyme: 3-hydroxydecanoyl-(acyl-carrier-protein) dehydratase FabA, encoded by fabA (SO_1856); located in cytosol
- a (3R)-3-hydroxyicosanoyl-[acp] <=> a (2E)-icos-2-enoyl-[acp] + H2O (EC 4.2.1.59; RXN1G-320)
   enzyme: 3-hydroxydecanoyl-(acyl-carrier-protein) dehydratase FabA, encoded by fabA (SO_1856); located in cytosol
- methylglyoxal + H2O => (R)-lactate + H+ (EC 4.2.1.130; GLYOXIII-RXN)
   enzyme: glyoxalase family protein, encoded by SO_0899, SO_2793, SO_2795, SO_1508, SO_1756
   enzyme: glyoxalase family protein, encoded by SO_2155, SO_3586, SO_1734; located in cytosol
   enzyme: glyoxalase/bleomycin resistance protein/dioxygenase superfamily protein, encoded by SO_4600
- (3R)-hydroxy-nonanoyl-CoA <=> 2-trans-nonenoyl-CoA + H2O (EC 4.2.1.119; RXN-14794)
   enzyme: MaoC domain protein, encoded by SO_0559; located in cytosol
- a (3R)-3-hydroxypimeloyl-[acp] methyl ester <=> a (2E)-enoylpimeloyl-[acp] methyl ester + H2O (EC 4.2.1.59; RXN-11481)
   enzyme: 3-hydroxydecanoyl-(acyl-carrier-protein) dehydratase FabA, encoded by fabA (SO_1856); located in cytosol
- hydrogencarbonate + H+ <=> CO2 + H2O (EC 4.2.1.1; RXN0-5224)
   enzyme: beta-class carbonic anhydrase Can, encoded by can (SO_2474); located in cytosol
- (3R)-hydroxy-5-trans-dodecenoyl-CoA <=> 2-trans, 5-trans-dodecadienoyl-CoA + H2O (EC 4.2.1.119; RXN-14801)
   enzyme: MaoC domain protein, encoded by SO_0559; located in cytosol
- citrate <=> D-threo-isocitrate (EC 4.2.1.3; RXN-14047)
   enzyme: aconitate hydratase B, encoded by acnB (SO_0432); located in cytosol
- carbonic acid <=> H2O + CO2 (EC 4.2.1.1; CARBODEHYDRAT-RXN)
   enzyme: beta-class carbonic anhydrase Can, encoded by can (SO_2474); located in cytosol
- (3R)-hydroxydecanoyl-CoA <=> (2E)-dec-2-enoyl-CoA + H2O (EC 4.2.1.119; RXN-14805)
   enzyme: MaoC domain protein, encoded by SO_0559; located in cytosol
- (2E,5Z)-dodecenoyl-CoA + H2O => (S)-3-hydroxy-(5Z)-dodecenoyl-CoA (EC 4.2.1.17; RXN-17797)
   enzyme: enoyl-CoA hydratase IvdD, encoded by ivdD (SO_1680); located in cytosol
   enzyme: enoyl-CoA hydratase EchH, encoded by echH (SO_3908); located in cytosol
   enzyme: anaerobic fatty oxidation complex alpha subunit FadJ, encoded by fadJ (SO_3088); located in cytosol
   enzyme: aerobic fatty oxidation complex 3-hydroxyacyl-CoA epimerase alpha subunit FadB, encoded by fadB (SO_0021); located in cytosol
- 3-oxo-2-(cis-2'-pentenyl)-cyclopentane-1-(3R-hydroxyoctanoyl)-CoA <=> 3-oxo-2-(cis-2'-pentenyl)-cyclopentane-1-(E-octa-2-enoyl)-CoA + H2O (EC 4.2.1.17; RXN-10697)
   enzyme: enoyl-CoA hydratase IvdD, encoded by ivdD (SO_1680); located in cytosol
   enzyme: enoyl-CoA hydratase EchH, encoded by echH (SO_3908); located in cytosol
   enzyme: anaerobic fatty oxidation complex alpha subunit FadJ, encoded by fadJ (SO_3088); located in cytosol
   enzyme: aerobic fatty oxidation complex 3-hydroxyacyl-CoA epimerase alpha subunit FadB, encoded by fadB (SO_0021); located in cytosol
- (R)-3-hydroxyoctanoyl-CoA <=> trans-oct-2-enoyl-CoA + H2O (EC 4.2.1.119; RXN-14276)
   enzyme: MaoC domain protein, encoded by SO_0559; located in cytosol
- (2E,7Z)-tetradecenoyl-CoA + H2O => (S)-3-hydroxy-(7Z)-tetradecenoyl-CoA (EC 4.2.1.17; RXN-17793)
   enzyme: enoyl-CoA hydratase IvdD, encoded by ivdD (SO_1680); located in cytosol
   enzyme: enoyl-CoA hydratase EchH, encoded by echH (SO_3908); located in cytosol
   enzyme: anaerobic fatty oxidation complex alpha subunit FadJ, encoded by fadJ (SO_3088); located in cytosol
   enzyme: aerobic fatty oxidation complex 3-hydroxyacyl-CoA epimerase alpha subunit FadB, encoded by fadB (SO_0021); located in cytosol
- (3S)-hydroxyadipyl-CoA <=> trans-2,3-dehydroadipyl-coA + H2O (EC 4.2.1.17; RXN-2425)
   enzyme: enoyl-CoA hydratase IvdD, encoded by ivdD (SO_1680); located in cytosol
   enzyme: enoyl-CoA hydratase EchH, encoded by echH (SO_3908); located in cytosol
   enzyme: anaerobic fatty oxidation complex alpha subunit FadJ, encoded by fadJ (SO_3088); located in cytosol
   enzyme: aerobic fatty oxidation complex 3-hydroxyacyl-CoA epimerase alpha subunit FadB, encoded by fadB (SO_0021); located in cytosol
- (2E,7Z)-hexadecenoyl-CoA + H2O => (S)-3-hydroxy-(7Z)-hexadecenoyl-CoA (EC 4.2.1.17; RXN-17780)
   enzyme: enoyl-CoA hydratase IvdD, encoded by ivdD (SO_1680); located in cytosol
   enzyme: enoyl-CoA hydratase EchH, encoded by echH (SO_3908); located in cytosol
   enzyme: anaerobic fatty oxidation complex alpha subunit FadJ, encoded by fadJ (SO_3088); located in cytosol
   enzyme: aerobic fatty oxidation complex 3-hydroxyacyl-CoA epimerase alpha subunit FadB, encoded by fadB (SO_0021); located in cytosol
- a (3R,7Z)-3-hydroxy-hexadec-7-enoyl-[acp] [cytosol] => a (2E,7Z)-hexadeca-2,7-dienoyl-[acp] [cytosol] + H2O [cytosol] (EC 4.2.1.59; RXN-16623)
   enzyme: 3-hydroxydecanoyl-(acyl-carrier-protein) dehydratase FabA, encoded by fabA (SO_1856); located in cytosol
- (S)-3-hydroxyhexanoyl-CoA <=> trans-hex-2-enoyl-CoA + H2O (EC 4.2.1.17; RXN-12567)
   enzyme: aerobic fatty oxidation complex 3-hydroxyacyl-CoA epimerase alpha subunit FadB, encoded by fadB (SO_0021); located in cytosol
   enzyme: enoyl-CoA hydratase EchH, encoded by echH (SO_3908); located in cytosol
   enzyme: enoyl-CoA hydratase IvdD, encoded by ivdD (SO_1680); located in cytosol
   enzyme: anaerobic fatty oxidation complex alpha subunit FadJ, encoded by fadJ (SO_3088); located in cytosol
- (2E,9Z)-hexadecenoyl-CoA + H2O => (S)-3-hydroxy-(9Z)-hexadecenoyl-CoA (EC 4.2.1.17; RXN-17789)
   enzyme: enoyl-CoA hydratase EchH, encoded by echH (SO_3908); located in cytosol
   enzyme: aerobic fatty oxidation complex 3-hydroxyacyl-CoA epimerase alpha subunit FadB, encoded by fadB (SO_0021); located in cytosol
   enzyme: enoyl-CoA hydratase IvdD, encoded by ivdD (SO_1680); located in cytosol
   enzyme: anaerobic fatty oxidation complex alpha subunit FadJ, encoded by fadJ (SO_3088); located in cytosol
- (3R)-hydroxy, 6-trans-tridecenoyl-CoA <=> 2-trans-6-trans-tridecadienoyl-CoA + H2O (EC 4.2.1.119; RXN-14786)
   enzyme: MaoC domain protein, encoded by SO_0559; located in cytosol
- 3-oxo-2-(cis-2'-pentenyl)-cyclopentane-1-(3R-hydroxybutanoyl)-CoA <=> 3-oxo-2-(cis-2'-pentenyl)-cyclopentane-1-(E-buta-2-enoyl)-CoA + H2O (EC 4.2.1.17; RXN-10705)
   enzyme: enoyl-CoA hydratase EchH, encoded by echH (SO_3908); located in cytosol
   enzyme: enoyl-CoA hydratase IvdD, encoded by ivdD (SO_1680); located in cytosol
   enzyme: aerobic fatty oxidation complex 3-hydroxyacyl-CoA epimerase alpha subunit FadB, encoded by fadB (SO_0021); located in cytosol
   enzyme: anaerobic fatty oxidation complex alpha subunit FadJ, encoded by fadJ (SO_3088); located in cytosol
- (2E)-dec-2-enoyl-CoA + H2O => (S)-3-hydroxydecanoyl-CoA (EC 4.2.1.17; RXN-13616)
   enzyme: enoyl-CoA hydratase EchH, encoded by echH (SO_3908); located in cytosol
   enzyme: enoyl-CoA hydratase IvdD, encoded by ivdD (SO_1680); located in cytosol
   enzyme: anaerobic fatty oxidation complex alpha subunit FadJ, encoded by fadJ (SO_3088); located in cytosol
   enzyme: aerobic fatty oxidation complex 3-hydroxyacyl-CoA epimerase alpha subunit FadB, encoded by fadB (SO_0021); located in cytosol
- 4a-hydroxy-N10-formyltetrahydrofolate <=> an N10-formyl-7,8-dihydrofolate + H2O (EC 4.2.1.96; RXN-13908)
   enzyme: 4a-hydroxytetrahydrobiopterin dehydratase, encoded by phhB (SO_1667); located in cytosol
- H+ + prephenate <=> 2-oxo-3-phenylpropanoate + H2O + CO2 (EC 4.2.1.51; PREPHENATEDEHYDRAT-RXN)
   enzyme: multifunctional chorismate mutase P/prephenate dehydratase/DAHP synthetase PheA, encoded by pheA (SO_1367); located in cytosol
- 3-hydroxyisovaleryl-CoA <=> (E)-2-methylcrotonoyl-CoA + H2O (EC 4.2.1.17; RXN-14266)
   enzyme: enoyl-CoA hydratase EchH, encoded by echH (SO_3908); located in cytosol
   enzyme: enoyl-CoA hydratase IvdD, encoded by ivdD (SO_1680); located in cytosol
   enzyme: anaerobic fatty oxidation complex alpha subunit FadJ, encoded by fadJ (SO_3088); located in cytosol
   enzyme: aerobic fatty oxidation complex 3-hydroxyacyl-CoA epimerase alpha subunit FadB, encoded by fadB (SO_0021); located in cytosol
- (3R)-hydroxy-undecanoyl-CoA <=> 2-trans-undecenoyl-CoA + H2O (EC 4.2.1.119; RXN-14778)
   enzyme: MaoC domain protein, encoded by SO_0559; located in cytosol
- a nascent peptidoglycan dimer (generic) => a lipid II + a β-D-GlcNAc-(1→4)-N-acetyl-1,6-anhydromuramoyl-pentapeptide (EC 4.2.2; RXN0-5190)
   enzyme: lytic murein transglycosylase B MltB, encoded by mltB (SO_1166); located in inner membrane
   enzyme: membrane bound lytic murein transglycosylase MltD, encoded by mltD (SO_4017)
- (2E,9Z)-octadecenoyl-CoA + H2O => (S)-3-hydroxy-(9Z)-octadecenoyl-CoA (EC 4.2.1.17; RXN-17776)
   enzyme: enoyl-CoA hydratase EchH, encoded by echH (SO_3908); located in cytosol
   enzyme: anaerobic fatty oxidation complex alpha subunit FadJ, encoded by fadJ (SO_3088); located in cytosol
   enzyme: enoyl-CoA hydratase IvdD, encoded by ivdD (SO_1680); located in cytosol
   enzyme: aerobic fatty oxidation complex 3-hydroxyacyl-CoA epimerase alpha subunit FadB, encoded by fadB (SO_0021); located in cytosol
- (3R)-hydroxy- 5-cis, 7-trans-tetradecadienoyl-CoA <=> 2-trans, 5-cis, 7-trans-tetradecatrienoyl-CoA + H2O (EC 4.2.1.119; RXN-14797)
   enzyme: MaoC domain protein, encoded by SO_0559; located in cytosol
